Betaine biosynthesis via choline pathway in Thalassospira alkalitolerans

Class: Amine and polyamine biosynthesis. Proteins placed by automatic annotation (unreviewed entries).

Other members. Genes: betI (TALK_07830, A0A1Y2LG16)
